MapMan bin: Protein biosynthesis > ribosome biogenesis > small ribosomal subunit (SSU) > SSU processome > pre-40S ribosomal subunit nuclear assembly > assembly factor (FAP7)
Species: Lotus japonicus
Database: MapMan bin assignment (PLAZA 5.0)
Identifier: 17.1.3.2.1.15
Parent bin: Protein biosynthesis > ribosome biogenesis > small ribosomal subunit (SSU) > SSU processome > pre-40S ribosomal subunit nuclear assembly

Genes assigned to this bin (2):
- Lj1g0007529
- LjContig00564g0008442
